Glycolysis in Gilvimarinus DA14

Genome GCF_024204685.1 (Gammaproteobacteria); 12 of 18 orthologous groups present.

- Glk, Glucokinase (COG0837; EC 2.7.1.2): NHM04_RS16805 (WP_254264907.1, 326 aa)
  D-glucose + ATP = D-glucose 6-phosphate + ADP + H(+)
- Pgi, Glucose-6-phosphate isomerase (COG0166; EC 5.3.1.9): NHM04_RS01140 (WP_254265225.1, 548 aa)
  alpha-D-glucose 6-phosphate = beta-D-fructose 6-phosphate
- PfkA, 6-phosphofructokinase, ATP- or PPi-dependent (COG0205; EC 2.7.1.11;EC 2.7.1.90): NHM04_RS00960 (WP_254265190.1, 428 aa)
  beta-D-fructose 6-phosphate + ATP = beta-D-fructose 1,6-bisphosphate + ADP + H(+); beta-D-fructose 6-phosphate + diphosphate = beta-D-fructose 1,6-bisphosphate + phosphate + H(+)
- RbsK, 6-phosphofructokinase, ribokinase family (COG0524; EC 2.7.1.11): NHM04_RS04290 (WP_254265809.1, 309 aa), NHM04_RS05800 (WP_254266053.1, 334 aa), NHM04_RS13390 (WP_254264276.1, 315 aa)
  beta-D-fructose 6-phosphate + ATP = beta-D-fructose 1,6-bisphosphate + ADP + H(+)
- Fba, Fructose bisphosphate aldolase, class II (COG0191; EC 4.1.2.13): NHM04_RS04285 (WP_254265808.1, 357 aa)
  beta-D-fructose 1,6-bisphosphate = D-glyceraldehyde 3-phosphate + dihydroxyacetone phosphate
- FbaB, Fructose bisphosphate aldolase, class IA (COG1830; EC 4.1.2.13): NHM04_RS00955 (WP_254265189.1, 349 aa), NHM04_RS01115 (WP_254265220.1, 351 aa)
  beta-D-fructose 1,6-bisphosphate = D-glyceraldehyde 3-phosphate + dihydroxyacetone phosphate
- TpiA, Triosephosphate isomerase (COG0149; EC 5.3.1.1): NHM04_RS14760 (WP_254264520.1, 257 aa), NHM04_RS15835 (WP_254264727.1, 255 aa)
  D-glyceraldehyde 3-phosphate = dihydroxyacetone phosphate
- GapA, Glyceraldehyde-3-phosphate dehydrogenase (COG0057; EC 1.2.1.12): NHM04_RS01165 (WP_254265230.1, 336 aa)
  D-glyceraldehyde 3-phosphate + phosphate + NAD(+) = (2R)-3-phospho-glyceroyl phosphate + NADH + H(+)
- Pgk, 3-phosphoglycerate kinase (COG0126; EC 2.7.2.3): NHM04_RS09320 (WP_254263521.1, 391 aa)
  (2R)-3-phosphoglycerate + ATP = (2R)-3-phospho-glyceroyl phosphate + ADP
- GpmI, Phosphoglycerate mutase, BPG-independent (COG0696; EC 5.4.2.12): NHM04_RS09385 (WP_254263531.1, 516 aa)
  (2R)-2-phosphoglycerate = (2R)-3-phosphoglycerate
- Eno, Enolase (COG0148; EC 4.2.1.11): NHM04_RS16870 (WP_254264920.1, 429 aa)
  (2R)-2-phosphoglycerate = phosphoenolpyruvate + H2O
- PykF, Pyruvate kinase (COG0469; EC 2.7.1.40): NHM04_RS01170 (WP_254265231.1, 478 aa)
  pyruvate + ATP = phosphoenolpyruvate + ADP + H(+)
Not found in this genome: Hxk (COG5026), OxdD (COG2140), Pfk2 (COG4809), Fba1 (COG3588), GpmA (COG0588), ApgM (COG3635)
